D-Amino acid metabolism - Kerstersia gyiorum
KEGG pathway kgy00470
Organism: Kerstersia gyiorum (Prokaryotes > Bacteria > Betaproteobacteria > Kerstersia)
Derived from the reference map by orthology, which does not show that the pathway is active here.
Class: Metabolism > Metabolism of other amino acids

Hydroxyproline degradation, trans-4-hydroxy-L-proline => 2-oxoglutarate (module M00948, partly present):
1. Hydroxyproline <=> cis-4-Hydroxy-D-proline. Reaction R03296. No gene is listed for this step.
2. cis-4-Hydroxy-D-proline => 1-Pyrroline-4-hydroxy-2-carboxylate. cis-4-Hydroxy-D-proline + Acceptor <=> 1-Pyrroline-4-hydroxy-2-carboxylate + Reduced acceptor (R11428, EC 1.5.99.-). Catalysed by D-hydroxyproline dehydrogenase: EHF36_02875.
3. 1-Pyrroline-4-hydroxy-2-carboxylate => 2,5-Dioxopentanoate. Reaction R02280. No gene is listed for this step.
4. 2,5-Dioxopentanoate => 2-Oxoglutarate. 2,5-Dioxopentanoate + NADP+ + H2O <=> 2-Oxoglutarate + NADPH + H+ (R00264, EC 1.2.1.26). Catalysed by 2,5-dioxopentanoate dehydrogenase: EHF36_13615, EHF36_03220.

Further reactions:
* D-Ornithine <=> 5-Amino-2-oxopentanoic acid. D-Ornithine + 2-Oxo acid <=> 5-Amino-2-oxopentanoic acid + D-Amino acid (R02459, EC 2.6.1.21). Catalysed by D-alanine transaminase: EHF36_15960.
* D-Arginine <=> 5-Guanidino-2-oxopentanoate. D-Arginine + 2-Oxo acid <=> 5-Guanidino-2-oxopentanoate + D-Amino acid (R02924, EC 2.6.1.21). Catalysed by D-alanine transaminase: EHF36_15960.
* L-Arginine <=> D-Arginine (R00567, EC 5.1.1.10). Catalysed by amino-acid racemase: EHF36_12245, EHF36_13325.
* L-Alanine <=> D-Alanine (R00401, EC 5.1.1.1). Catalysed by alanine racemase: alr (EHF36_02915).
* D-Alanine <=> Pyruvate. D-Alanine + 2-Oxoglutarate <=> Pyruvate + D-Glutamate (R01148, EC 2.6.1.21). Catalysed by D-alanine transaminase: EHF36_15960.
* D-Alanine => D-Alanyl-D-alanine. ATP + 2 D-Alanine <=> ADP + Orthophosphate + D-Alanyl-D-alanine (R01150, EC 6.3.2.4). Catalysed by D-alanine-D-alanine ligase: EHF36_02500.
* D-Alanine <=> Pyruvate. D-Amino acid + Pyruvate <=> 2-Oxo acid + D-Alanine (R01344, EC 2.6.1.21). Catalysed by D-alanine transaminase: EHF36_15960.
* L-Glutamine <=> D-Glutamine (R00579, EC 5.1.1.10). Catalysed by amino-acid racemase: EHF36_12245, EHF36_13325.
* D-Glutamine => D-Glutamate. D-Glutamine + H2O <=> D-Glutamate + Ammonia (R01579, EC 3.5.1.2). Catalysed by glutaminase: EHF36_07820.
* D-Glutamate => UDP-N-acetylmuramoyl-L-alanyl-D-glutamate. ATP + UDP-N-acetylmuramoyl-L-alanine + D-Glutamate <=> ADP + Orthophosphate + UDP-N-acetylmuramoyl-L-alanyl-D-glutamate (R02783, EC 6.3.2.9). Catalysed by UDP-N-acetylmuramoylalanine--D-glutamate ligase: EHF36_02480.
* L-Glutamate <=> D-Glutamate (R00260, EC 5.1.1.3). Catalysed by glutamate racemase: EHF36_16505.
* L-Serine <=> D-Serine (R00589, EC 5.1.1.10). Catalysed by amino-acid racemase: EHF36_12245, EHF36_13325.
* L-Ornithine <=> D-Ornithine (R00672, EC 5.1.1.10). Catalysed by amino-acid racemase: EHF36_12245, EHF36_13325.
* D-Phenylalanine => Phenylpyruvate. D-Phenylalanine + H2O + Quinone <=> Phenylpyruvate + Ammonia + Hydroquinone (R01374, EC 1.4.5.1). Catalysed by D-amino-acid dehydrogenase: EHF36_10770, EHF36_02420, EHF36_02920.
* D-Phenylalanine <=> Phenylpyruvate. D-Phenylalanine + 2-Oxoglutarate <=> Phenylpyruvate + D-Glutamate (R01582, EC 2.6.1.21). Catalysed by D-alanine transaminase: EHF36_15960.
* L-Cysteine <=> D-Cysteine (R00903, EC 5.1.1.10). Catalysed by amino-acid racemase: EHF36_12245, EHF36_13325.
* LL-2,6-Diaminoheptanedioate <=> meso-2,6-Diaminoheptanedioate (R02735, EC 5.1.1.7). Catalysed by diaminopimelate epimerase: EHF36_15725.
* meso-2,6-Diaminoheptanedioate => L-Lysine. meso-2,6-Diaminoheptanedioate <=> L-Lysine + CO2 (R00451, EC 4.1.1.20). Catalysed by diaminopimelate decarboxylase: lysA (EHF36_16160).
* L-Lysine <=> D-Lysine (R00460, EC 5.1.1.10). Catalysed by amino-acid racemase: EHF36_12245, EHF36_13325.
* D-Lysine => 6-Amino-2-oxohexanoate. D-Lysine + 2-Oxo acid <=> 6-Amino-2-oxohexanoate + D-Amino acid (R02851, EC 2.6.1.21). Catalysed by D-alanine transaminase: EHF36_15960.
